Organism: Chitinophaga silvatica. Proteins placed by automatic annotation (unreviewed entries).

Sub-pathway: phenylpyruvate from prephenate
Step 1 of 1: prephenate dehydratase (EC 4.2.1.51). Genes: DVR12_22225 (A0A3E1Y546)
  prephenate + H(+) = 3-phenylpyruvate + CO2 + H2O [RHEA:21648]

Pathway: L-phenylalanine biosynthesis (amino-acid biosynthesis) in Chitinophaga silvatica.
